Glycine biosynthesis in Anseongella ginsenosidimutans

Class: Amino-acid biosynthesis. Proteins placed by automatic annotation (unreviewed entries).

Sub-pathway: glycine from L-serine
Step 1 of 1: glycine hydroxymethyltransferase (EC 2.1.2.1). Genes: glyA (EDD80_106181, A0A4R3KQT0)
  (6R)-5,10-methylene-5,6,7,8-tetrahydrofolate + glycine + H2O = (6S)-5,6,7,8-tetrahydrofolate + L-serine [RHEA:15481]
